Propanoate degradation in Streptosporangium becharense

Class: Organic acid metabolism. Proteins placed by automatic annotation (unreviewed entries).

Member: aconitate hydratase (EC 4.2.1.3). Genes: F4562_005439 (A0A7W9IKJ1)
  citrate = D-threo-isocitrate [RHEA:10336]
Member: 3-isopropylmalate dehydratase (EC 4.2.1.33). Genes: leuC (F4562_004547, A0A7W9MI01)
  (2R,3S)-3-isopropylmalate = (2S)-2-isopropylmalate [RHEA:32287]
